# Inositol phosphate metabolism - Flavobacterium pallidum
KEGG pathway fpal00562
Organism: Flavobacterium pallidum (Prokaryotes > Bacteria > Bacteroidota > Flavobacterium)
Genes are placed on KEGG's reference pathway by orthology. The organism may not use every step.
Class: Metabolism > Carbohydrate metabolism

[Reactions]
- 3-Oxopropanoate => Acetyl-CoA. 3-Oxopropanoate + CoA + NAD+ <=> Acetyl-CoA + CO2 + NADH + H+ (R00705, EC 1.2.1.18, 1.2.1.27). Catalysed by malonate-semialdehyde dehydrogenase (acetylating) / methylmalonate-semialdehyde dehydrogenase: mmsA (HYN49_04675).
- 3-Oxopropanoate => Acetyl-CoA. 3-Oxopropanoate + CoA + NADP+ <=> Acetyl-CoA + CO2 + NADPH + H+ (R00706, EC 1.2.1.18). Catalysed by malonate-semialdehyde dehydrogenase (acetylating) / methylmalonate-semialdehyde dehydrogenase: mmsA.
- Glycerone phosphate => D-Glyceraldehyde 3-phosphate. D-Glyceraldehyde 3-phosphate <=> Glycerone phosphate (R01015, EC 5.3.1.1). Catalysed by triosephosphate isomerase (TIM): HYN49_10230.
